A KEGG organism pathway
Organism: Halorussus salilacus (Prokaryotes > Archaea > Methanobacteriota > Halorussus)
Genes are placed on KEGG's reference pathway by orthology. The organism may not use every step.

Reactions:
- L-Aspartate => 4-Phospho-L-aspartate. ATP + L-Aspartate <=> ADP + 4-Phospho-L-aspartate (R00480, EC 2.7.2.4). Catalysed by aspartate kinase: NGM10_08450.
- Pyruvate + L-Aspartate 4-semialdehyde => (2S,4S)-4-Hydroxy-2,3,4,5-tetrahydrodipicolinate. L-Aspartate 4-semialdehyde + Pyruvate <=> (2S,4S)-4-Hydroxy-2,3,4,5-tetrahydrodipicolinate + H2O (R10147, EC 4.3.3.7). Catalysed by 4-hydroxy-tetrahydrodipicolinate synthase: dapA (NGM10_04690).

Other genes on the map:
- asd (NGM10_13775): aspartate-semialdehyde dehydrogenase [K00133; EC 1.2.1.11]

This pathway is Monobactam biosynthesis - Halorussus salilacus.
KEGG pathway hayc00261
Class: Metabolism > Biosynthesis of other secondary metabolites
